# Cell cycle organisation > organellar DNA replication > DNA recombination > Holliday junction resolvase (MOC1)

Organism: Capsicum annuum
Source: MapMan bin assignment (PLAZA 5.0)

Genes assigned to this bin (1):
- CAN.G504.99

Identifier: 13.5.7.3
Parent bin: Cell cycle organisation > organellar DNA replication > DNA recombination
